Predicted complex NENF-SELENOM
Organism: Homo sapiens
Complex Portal accession: CPX-20659

Components:
SELENOM (Selenoprotein M, UniProt Q8WWX9)
NENF (Neudesin, UniProt Q9UMX5)

hu.MAP: huMAP3_04470.1
Evidence: machine learning method evidence used in automatic assertion (ECO:0008004)